Organism: Cenchrus purpureus
Source: MapMan bin assignment (PLAZA 5.0)

Genes assigned to this bin (25):
GWHGAORA018969, GWHGAORA065156, GWHGAORA040044, GWHGAORA011250, GWHGAORA064409, GWHGAORA051673, GWHGAORA063252, GWHGAORA019024, GWHGAORA060056, GWHGAORA042862, GWHGAORA060090, GWHGAORA024695, GWHGAORA040835, GWHGAORA014665, GWHGAORA022002, GWHGAORA040139, GWHGAORA063273, GWHGAORA028482, GWHGAORA014578, GWHGAORA062500, GWHGAORA051555, GWHGAORA028540, GWHGAORA034696, GWHGAORA018089, GWHGAORA011303

MapMan bin: Solute transport > carrier-mediated transport > APC superfamily > APC family > cationic amino acid transporter (CAT)
Identifier: 24.2.3.5.2
Parent bin: Solute transport > carrier-mediated transport > APC superfamily > APC family
